MapMan bin: Protein biosynthesis > translation elongation > eEF5 poly-P/G elongation factor activity > regulatory eEF5 hypusination > deoxyhypusine synthase
Species: Acer truncatum
Database: MapMan bin assignment (PLAZA 5.0)
Identifier: 17.5.3.2.1
Parent bin: Protein biosynthesis > translation elongation > eEF5 poly-P/G elongation factor activity > regulatory eEF5 hypusination

Genes assigned to this bin (1):
- Atru.chr7.1532
